Organism: Nocardia mangyaensis. Proteins placed by automatic annotation (unreviewed entries).

Other members. Genes: lspA (BOX37_09185, A0A1J0VPY8)

Pathway: lipoprotein biosynthesis (signal peptide cleavage) (protein modification) in Nocardia mangyaensis.
